MapMan bin: Cell cycle organisation > mitosis and meiosis > sister chromatid separation > meiosis II spindle orientation
Species: Tarenaya hassleriana
Database: MapMan bin assignment (PLAZA 5.0)
Identifier: 13.3.4.6
Parent bin: Cell cycle organisation > mitosis and meiosis > sister chromatid separation
Child terms with annotated genes: Cell cycle organisation > mitosis and meiosis > sister chromatid separation > meiosis II spindle orientation > regulatory protein (JASON) (2); Cell cycle organisation > mitosis and meiosis > sister chromatid separation > meiosis II spindle orientation > regulatory protein (PS1) (1)

Cell cycle organisation > mitosis and meiosis > sister chromatid separation > meiosis II spindle orientation > regulatory protein (JASON) (2):
THA.LOC104800816, THA.LOC104826243

Cell cycle organisation > mitosis and meiosis > sister chromatid separation > meiosis II spindle orientation > regulatory protein (PS1) (1):
THA.LOC104813097
